One subsystem of Gut microbiome atlas model msp_0894, a genome-scale metabolic model of unclassified Prevotella (metagenomic species pangenome msp_0894): 8 reactions.
The model file names no subsystems; reactions are grouped by the subsystem or pathway that their identifiers have in BiGG, VMH, KEGG or MetaCyc, so a group may be only a fragment of its pathway.

reaction | equation | compartment | EC | gene rule | PMID
Butanoyl-CoA:oxygen 2-oxidoreductase | Crotonyl-CoA + FADH2 -> FAD + Butyryl-CoA | cytosol | 1.3.3.6, 1.3.99.2, 1.3.99.3, 1.3.99.- | - | -
Palmitoyl-CoA:oxygen 2-oxidoreductase | FADH2 + (2E)-Hexadecenoyl-CoA -> FAD + Palmitoyl-CoA | cytosol | 1.3.3.6, 1.3.99.3, 1.3.99.13, 1.3.99.- | - | -
Octanoyl-CoA:oxygen 2-oxidoreductase | FADH2 + (2E)-Octenoyl-CoA -> FAD + Octanoyl-CoA | cytosol | 1.3.3.6, 1.3.99.3, 1.3.99.13, 1.3.99.- | - | -
Lauroyl-CoA:(acceptor) 2,3-oxidoreductase | FADH2 + (2E)-Dodecenoyl-CoA -> FAD + Lauroyl-CoA | cytosol | 1.3.3.6, 1.3.99.3, 1.3.99.13, 1.3.99.- | - | -
Tetradecanoyl-CoA:(acceptor) 2,3-oxidoreductase | FADH2 + (2E)-Tetradecenoyl-CoA -> FAD + Myristoyl-CoA | cytosol | 1.3.3.6, 1.3.99.3, 1.3.99.13, 1.3.99.- | - | -
Hexanoyl-CoA:(acceptor) 2,3-oxidoreductase | FADH2 + (2E)-Hexenoyl-CoA -> FAD + Hexanoyl-CoA | cytosol | 1.3.3.6, 1.3.99.2, 1.3.99.3, 1.3.99.13, 1.3.99.- | - | -
Decanoyl-CoA:(acceptor) 2,3-oxidoreductase | FADH2 + (2E)-Decenoyl-CoA -> FAD + Decanoyl-CoA | cytosol | 1.3.3.6, 1.3.99.3, 1.3.99.13, 1.3.99.- | - | -
Rubredoxin:NAD+ oxidoreductase | NAD + Reduced rubredoxin <-> NADH + H+ + Oxidized rubredoxin | cytosol | 1.18.1.1, 1.18.1.4 | - | -

Subsystem: Fatty Acid Degradation